D-ribose degradation in Deinococcus radiodurans R1 = ATCC 13939 = DSM 20539

Class: Carbohydrate metabolism. Proteins placed by automatic annotation (unreviewed entries).

Sub-pathway: D-ribose 5-phosphate from beta-D-ribopyranose
Step 2 of 2: ribokinase (EC 2.7.1.15). Genes: rbsK (DR_A0055, Q9RZ99)
  D-ribose + ATP = D-ribose 5-phosphate + ADP + H(+) [RHEA:13697]
